MapMan bin: Cell cycle organisation > DNA replication > telomere replication > telomere integrity maintenance complex > component CTC1
Species: Brassica oleracea
Database: MapMan bin assignment (PLAZA 5.0)
Identifier: 13.2.5.2.3
Parent bin: Cell cycle organisation > DNA replication > telomere replication > telomere integrity maintenance complex

Genes assigned to this bin (1):
- BolC9t56593H
